A KEGG organism pathway
Organism: Rhodococcus ruber (Prokaryotes > Bacteria > Actinomycetota > Rhodococcus)
Derived from the reference map by orthology, which does not show that the pathway is active here.

Reaction sequence 1
Step 1: Benzoate => (1R,6S)-1,6-Dihydroxycyclohexa-2,4-diene-1-carboxylate. Benzoate + NADH + H+ + Oxygen <=> (1R,6S)-1,6-Dihydroxycyclohexa-2,4-diene-1-carboxylate + NAD+ (R05621, EC 1.14.12.10). Catalysed by benzoate/toluate 1,2-dioxygenase subunit alpha: benA (CS378_14015); benzoate/toluate 1,2-dioxygenase subunit beta: benB (CS378_14020); benzoate/toluate 1,2-dioxygenase reductase component: CS378_14025.
Step 2: (1R,6S)-1,6-Dihydroxycyclohexa-2,4-diene-1-carboxylate => Catechol. (1R,6S)-1,6-Dihydroxycyclohexa-2,4-diene-1-carboxylate + NAD+ <=> Catechol + NADH + CO2 + H+ (R00813, EC 1.3.1.25). Catalysed by dihydroxycyclohexadiene carboxylate dehydrogenase: benD (CS378_14030).
Step 3: New starting compound: Toluate => cis-1,2-Dihydroxy-4-methylcyclohexa-3,5-diene-1-carboxylate. Toluate + Oxygen + NADH + H+ <=> cis-1,2-Dihydroxy-4-methylcyclohexa-3,5-diene-1-carboxylate + NAD+ (R05290, EC 1.14.12.-). Catalysed by benzoate/toluate 1,2-dioxygenase subunit alpha: benA; benzoate/toluate 1,2-dioxygenase subunit beta: benB; benzoate/toluate 1,2-dioxygenase reductase component: CS378_14025.
Step 4: cis-1,2-Dihydroxy-4-methylcyclohexa-3,5-diene-1-carboxylate => 4-Methylcatechol. cis-1,2-Dihydroxy-4-methylcyclohexa-3,5-diene-1-carboxylate + NAD+ <=> 4-Methylcatechol + CO2 + NADH + H+ (R05292, EC 1.3.1.67). Catalysed by dihydroxycyclohexadiene carboxylate dehydrogenase: benD.
Step 5: New starting compound: o-Toluate => 1,2-Dihydroxy-6-methylcyclohexa-3,5-dienecarboxylate. o-Toluate + Oxygen + NADH + H+ <=> 1,2-Dihydroxy-6-methylcyclohexa-3,5-dienecarboxylate + NAD+ (R05428, EC 1.14.12.-). Catalysed by benzoate/toluate 1,2-dioxygenase subunit alpha: benA; benzoate/toluate 1,2-dioxygenase subunit beta: benB; benzoate/toluate 1,2-dioxygenase reductase component: CS378_14025.
Step 6: 1,2-Dihydroxy-6-methylcyclohexa-3,5-dienecarboxylate => 2,3-Dihydroxytoluene. 1,2-Dihydroxy-6-methylcyclohexa-3,5-dienecarboxylate + NAD+ <=> 2,3-Dihydroxytoluene + NADH + CO2 + H+ (R05314, EC 1.3.1.68). Catalysed by dihydroxycyclohexadiene carboxylate dehydrogenase: benD.
Step 7: New starting compound: m-Methylbenzoate => 1,6-Dihydroxy-5-methylcyclohexa-2,4-dienecarboxylate. m-Methylbenzoate + NADH + Oxygen + H+ <=> 1,6-Dihydroxy-5-methylcyclohexa-2,4-dienecarboxylate + NAD+ (R05665, EC 1.14.12.-). Catalysed by benzoate/toluate 1,2-dioxygenase subunit alpha: benA; benzoate/toluate 1,2-dioxygenase subunit beta: benB; benzoate/toluate 1,2-dioxygenase reductase component: CS378_14025.
Step 8: 1,6-Dihydroxy-5-methylcyclohexa-2,4-dienecarboxylate => 2,3-Dihydroxytoluene. 1,6-Dihydroxy-5-methylcyclohexa-2,4-dienecarboxylate + NAD+ <=> 2,3-Dihydroxytoluene + CO2 + NADH + H+ (R05309, EC 1.3.1.-). Catalysed by dihydroxycyclohexadiene carboxylate dehydrogenase: benD.

Reaction sequence 2 (genes listed for only part of it)
Step 1: p-Xylene => 4-Methylbenzyl alcohol. Reaction R05288. No gene is listed for this step.
Step 2: 4-Methylbenzyl alcohol => p-Tolualdehyde. 4-Methylbenzyl alcohol + NAD+ <=> p-Tolualdehyde + NADH + H+ (R05282, EC 1.1.1.90). Catalysed by aryl-alcohol dehydrogenase: CS378_10855.
Step 3: p-Tolualdehyde => Toluate. p-Tolualdehyde + NADP+ + H2O <=> Toluate + NADPH + H+ (R05289, EC 1.2.1.28). Catalysed by benzaldehyde dehydrogenase (NAD): CS378_23895.
Step 4: New starting compound: o-Xylene => 2-Methylbenzyl alcohol. Reaction R05442. No gene is listed for this step.
Step 5: 2-Methylbenzyl alcohol => 2-Methylbenzaldehyde. 2-Methylbenzyl alcohol + NAD+ <=> 2-Methylbenzaldehyde + NADH + H+ (R05348, EC 1.1.1.90). Catalysed by aryl-alcohol dehydrogenase: CS378_10855.
Step 6: 2-Methylbenzaldehyde => o-Toluate. 2-Methylbenzaldehyde + NADP+ + H2O <=> o-Toluate + NADPH + H+ (R05663, EC 1.2.1.28). Catalysed by benzaldehyde dehydrogenase (NAD): CS378_23895.
Step 7: New starting compound: m-Xylene => 3-Methylbenzyl alcohol. Reaction R05443. No gene is listed for this step.
Step 8: 3-Methylbenzyl alcohol => 3-Methylbenzaldehyde. 3-Methylbenzyl alcohol + NAD+ <=> 3-Methylbenzaldehyde + NADH + H+ (R05347, EC 1.1.1.90). Catalysed by aryl-alcohol dehydrogenase: CS378_10855.
Step 9: 3-Methylbenzaldehyde => m-Methylbenzoate. 3-Methylbenzaldehyde + NADP+ + H2O <=> m-Methylbenzoate + NADPH + H+ (R05664, EC 1.2.1.28). Catalysed by benzaldehyde dehydrogenase (NAD): CS378_23895.

Further reactions
  p-Cumate => cis-2,3-Dihydroxy-2,3-dihydro-p-cumate. p-Cumate + Oxygen + NADH + H+ <=> cis-2,3-Dihydroxy-2,3-dihydro-p-cumate + NAD+ (R05247, EC 1.14.12.25). Catalysed by p-cumate 2,3-dioxygenase subunit alpha: CS378_10910; p-cumate 2,3-dioxygenase subunit beta: CS378_10915.
  cis-2,3-Dihydroxy-2,3-dihydro-p-cumate => 2,3-Dihydroxy-p-cumate. cis-2,3-Dihydroxy-2,3-dihydro-p-cumate + NAD+ <=> 2,3-Dihydroxy-p-cumate + NADH + H+ (R05240, EC 1.3.1.58). Catalysed by 2,3-dihydroxy-2,3-dihydro-p-cumate dehydrogenase: CS378_10920.
  2-Hydroxy-2,4-pentadienoate => 4-Hydroxy-2-oxopentanoate. 2-Hydroxy-2,4-pentadienoate + H2O <=> 4-Hydroxy-2-oxopentanoate (R02601, EC 4.2.1.80). Catalysed by 2-keto-4-pentenoate hydratase: CS378_11845, CS378_19550, CS378_23115, CS378_24210.
  4-Hydroxy-2-oxopentanoate => Pyruvate + Acetaldehyde. Acetaldehyde + Pyruvate <=> 4-Hydroxy-2-oxopentanoate (R00750, EC 4.1.3.39). Catalysed by 4-hydroxy 2-oxovalerate aldolase: dmpG (CS378_11835), dmpG (CS378_19560), dmpG (CS378_23185), dmpG (CS378_24200).
  Acetaldehyde <=> Acetyl-CoA. Acetaldehyde + CoA + NAD+ <=> Acetyl-CoA + NADH + H+ (R00228, EC 1.2.1.10). Catalysed by acetaldehyde dehydrogenase: CS378_11840, CS378_19555, CS378_23190, CS378_24205.
  2-Hydroxy-5-methyl-cis,cis-muconic semialdehyde => 2-Hydroxy-5-methyl-cis,cis-muconate. 2-Hydroxy-5-methyl-cis,cis-muconic semialdehyde + NAD+ + H2O <=> 2-Hydroxy-5-methyl-cis,cis-muconate + NADH + H+ (R05353, EC 1.2.1.85). Catalysed by aminomuconate-semialdehyde/2-hydroxymuconate-6-semialdehyde dehydrogenase: CS378_23180.
  2-Hydroxy-5-methyl-cis,cis-muconate <=> 2-Oxo-5-methyl-cis-muconate (R05389, EC 5.3.2.6). Catalysed by 4-oxalocrotonate tautomerase: CS378_04565, CS378_23125.
  2-Oxo-5-methyl-cis-muconate => 2-Hydroxy-cis-hex-2,4-dienoate. 2-Oxo-5-methyl-cis-muconate <=> 2-Hydroxy-cis-hex-2,4-dienoate + CO2 (R05374, EC 4.1.1.77). Catalysed by 2-oxo-3-hexenedioate decarboxylase: CS378_23120.
  2-Hydroxy-5-methyl-cis,cis-muconic semialdehyde => 2-Hydroxy-cis-hex-2,4-dienoate. 2-Hydroxy-5-methyl-cis,cis-muconic semialdehyde + H2O <=> Formate + 2-Hydroxy-cis-hex-2,4-dienoate (R05865, EC 3.7.1.9). Catalysed by 2-hydroxymuconate-semialdehyde hydrolase: CS378_10945, CS378_24170.
  Toluate => cis-1,2-Dihydroxy-4-methylcyclohexa-3,5-diene-1-carboxylate. Toluate + Oxygen + NADPH + H+ <=> cis-1,2-Dihydroxy-4-methylcyclohexa-3,5-diene-1-carboxylate + NADP+ (R05291, EC 1.14.12.-). Catalysed by benzoate/toluate 1,2-dioxygenase subunit alpha: benA; benzoate/toluate 1,2-dioxygenase subunit beta: benB; benzoate/toluate 1,2-dioxygenase reductase component: CS378_14025.
  cis-1,2-Dihydroxy-4-methylcyclohexa-3,5-diene-1-carboxylate => 4-Methylcatechol. cis-1,2-Dihydroxy-4-methylcyclohexa-3,5-diene-1-carboxylate + NADP+ <=> 4-Methylcatechol + CO2 + NADPH + H+ (R05293, EC 1.3.1.67). Catalysed by dihydroxycyclohexadiene carboxylate dehydrogenase: benD.

The pathway described above: Xylene degradation - Rhodococcus ruber
KEGG pathway rrz00622
Class: Metabolism > Xenobiotics biodegradation and metabolism

Modules complete in this genome
  Benzoate degradation, benzoate => catechol / methylbenzoate => methylcatechol (M00551)
